# Fatty acid degradation - Listeria grayi
KEGG pathway lgz00071
Organism: Listeria grayi (Prokaryotes > Bacteria > Bacilli > Listeria)
The steps and any description are KEGG's general ones. This genome's genes are matched to them by orthology.
Class: Metabolism > Lipid metabolism

Reactions:
* Primary alcohol <=> Aldehyde. Primary alcohol + NAD+ <=> Aldehyde + NADH + H+ (R00623, EC 1.1.1.1). Catalysed by S-(hydroxymethyl)glutathione dehydrogenase / alcohol dehydrogenase: frmA (NCTC10812_00125); acetaldehyde dehydrogenase / alcohol dehydrogenase: adhE (NCTC10812_01644).
* Aldehyde <=> Fatty acid. Aldehyde + NAD+ + H2O <=> Fatty acid + NADH + H+ (R00631, EC 1.2.1.3). Catalysed by aldehyde dehydrogenase (NAD+): aldA_1 (NCTC10812_00407).
